MapMan bin: Coenzyme metabolism > chlorophyll metabolism > chlorophyll biosynthesis > protochlorophyllide oxidoreductase (POR) activities > light-dependent POR chaperone (CPP1)
Species: Cucumis sativus L.
Database: MapMan bin assignment (PLAZA 5.0)
Identifier: 7.13.1.4.2
Parent bin: Coenzyme metabolism > chlorophyll metabolism > chlorophyll biosynthesis > protochlorophyllide oxidoreductase (POR) activities

Genes assigned to this bin (2):
- CsaV3_1G003070
- CsaV3_4G005790
